IMP biosynthesis via de novo pathway in Catharus fuscescens

Class: Purine metabolism. Proteins placed by automatic annotation (unreviewed entries).

Sub-pathway: 5-amino-1-(5-phospho-D-ribosyl)imidazole-4-carboxamide from 5-amino-1-(5-phospho-D-ribosyl)imidazole-4-carboxylate
Step 2 of 2: adenylosuccinate lyase (EC 4.3.2.2). Genes: Adsl (CATFUS_R13257, A0A7L2DPA5)
  N(6)-(1,2-dicarboxyethyl)-AMP = fumarate + AMP [RHEA:16853]
  (2S)-2-[5-amino-1-(5-phospho-beta-D-ribosyl)imidazole-4-carboxamido]succinate = 5-amino-1-(5-phospho-beta-D-ribosyl)imidazole-4-carboxamide + fumarate [RHEA:23920]

Not placed at a step:
Other members. Genes: Airc (CATFUS_R13934, A0A7L2D285), Gart (CATFUS_R01342, A0A7L2D749)
